MapMan bin: Cell wall organisation > hemicellulose > heteromannan
Species: Capsicum annuum
Database: MapMan bin assignment (PLAZA 5.0)
Identifier: 21.2.3
Parent bin: Cell wall organisation > hemicellulose
Child terms with annotated genes: Cell wall organisation > hemicellulose > heteromannan > biosynthesis (20); Cell wall organisation > hemicellulose > heteromannan > modification and degradation (18)

Cell wall organisation > hemicellulose > heteromannan > biosynthesis (20):
- CAN.G900.30
- CAN.G790.22
- CAN.G135.65
- CAN.G1138.7
- CAN.G2204.2
- CAN.G726.2
- CAN.G455.4
- CAN.G137.29
- CAN.G2075.12
- CAN.G305.7
- CAN.G824.33
- CAN.G137.30
- CAN.G1131.15
- CAN.G644.37
- CAN.G919.5
- CAN.G1075.48
- CAN.G403.5
- CAN.G308.4
- CAN.G1075.49
- CAN.G668.33

Cell wall organisation > hemicellulose > heteromannan > modification and degradation (18):
CAN.G1226.47 CAN.G659.14 CAN.G358.50 CAN.G818.6 CAN.G512.7 CAN.G512.2 CAN.G512.1 CAN.G14.50 CAN.G14.52 CAN.G1327.5 CAN.G14.51 CAN.G986.32 CAN.G578.6 CAN.G532.99 CAN.G64.19 CAN.G1186.32 CAN.G14.49 CAN.G1024.8
